Propanoate metabolism in Sellimonas intestinalis BR72
Subsystem of AGORA2 Sellimonas intestinalis BR72, a genome-scale metabolic model of Sellimonas intestinalis BR72, version 2.01. It holds 4 reactions and 8 genes.

- Acetoacetate + ATP + CoA => Acetoacetyl-CoA + AMP + Diphosphate in the cytosol. Acetoacetyl Coenzyme A:Acetate Coa-Transferase (EC 6.2.1.16), encoded by unknown gene and (AOA56_RS01080 or AOA56_RS09975 or AOA56_RS01100). Rhea 16120; KEGG R01357; MetaNetX MNXR95136.
- 2-Oxobutanoate + CoA => Formate + Propanoyl-CoA in the cytosol. 2-Oxobutanoate formate lyase (EC 2.3.1.54), encoded by AOA56_RS10685 or AOA56_RS09280 or AOA56_RS10680. MetaNetX MNXR3938.
- phosphate + Propanoyl-CoA => CoA + Propanoyl phosphate in the cytosol. Phosphate acetyltransferase (EC 2.3.1.8), encoded by AOA56_RS04820. MetaNetX MNXR4501.
- ADP + Propanoyl phosphate <=> ATP + Propionate in the cytosol. Propionate kinase (EC 2.7.2.1), encoded by AOA56_RS04815. MetaNetX MNXR4375.